Target: Ntsr2
Organism: Rattus norvegicus (translated from human by orthology)
Identifier: M0RD53

Regulation collected from pathway and interaction resources:
1. A6IGA8 activates (majority of sources) or inhibits Ntsr2 [CellChatDB, CellPhoneDB, CellTalkDB, EMBRACE, Fantom5, Guide2Pharma, HINT, HPMR, HPRD, KEGG, Ramilowski2015, SIGNOR, STRING, Wang, connectomeDB2020, iTALK, scConnect; PMID 11723247, 11801734, 16087676, 9851594]
2. Signalling regulators without a cited paper, each activates Ntsr2: Ntm [KEGG]